Polypeptide chain elongation in Kingella negevensis

Class: Protein biosynthesis. Proteins placed by automatic annotation (unreviewed entries).

Other members. Genes: efp (KEBURONENSIS_01324, A0A238TBQ8)
